Organism: Massilia cavernae. Proteins placed by automatic annotation (unreviewed entries).

Sub-pathway: prephenate from chorismate
Step 1 of 1: chorismate mutase (EC 5.4.99.5); prephenate dehydratase (EC 4.2.1.51). Genes: D3872_03980 (A0A418Y6P6)
  chorismate = prephenate [RHEA:13897]
  prephenate + H(+) = 3-phenylpyruvate + CO2 + H2O [RHEA:21648]

Pathway: prephenate biosynthesis (metabolic intermediate biosynthesis) in Massilia cavernae.
